Folate Metabolism in Rhodococcus kunmingensis DSM 45001
Subsystem of EMBL GEMs Rhodococcus kunmingensis DSM 45001, a genome-scale metabolic model of Rhodococcus kunmingensis DSM 45001. It holds 16 reactions and 16 genes.
The model file names no subsystems; reactions are grouped by the subsystem or pathway that their identifiers have in BiGG, VMH, KEGG or MetaCyc, so a group may be only a fragment of its pathway.

1. Folate reductase (FOLR2), EC 1.5.1.3
   Nicotinamide adenine dinucleotide phosphate - reduced + Folate => 7,8-Dihydrofolate + Nicotinamide adenine dinucleotide phosphate  (cytosol)
   Genes: WP_068276587.1

2. Glycolaldehyde dehydrogenase (GCALDD), EC 1.2.1.21
   Glycolaldehyde + H2O + Nicotinamide adenine dinucleotide => Glycolate + 2 H+ + Nicotinamide adenine dinucleotide - reduced  (cytosol)
   Genes: WP_068270075.1 or WP_068273958.1 or WP_068280910.1

3. 2-amino-4-hydroxy-6-hydroxymethyldihydropteridine diphosphokinase (HPPK)
   ATP + 2 Amino 4 hydroxy 6 hydroxymethyl 7 8 dihydropteridine => AMP + H+ + 2 Amino 4 hydroxy 6 hydroxymethyl 7 8 dihydropteridine diphosphate  (cytosol)
   Genes: WP_068280320.1

4. Dihydropteroate synthase (FOLD3), EC 2.5.1.15
   4-Aminobenzoate + 2 Amino 4 hydroxy 6 hydroxymethyl 7 8 dihydropteridine diphosphate => Dihydropteroate + Diphosphate  (cytosol)
   Genes: WP_068272498.1 or WP_084436854.1

5. Aminomethyltransferase (FOMETRi), EC 2.1.2.10
   5-Formyltetrahydrofolate + H+ => H2O + 5,10-Methenyltetrahydrofolate  (cytosol)
   Genes: WP_068275268.1

6. Methenyltetrahydrofolate cyclohydrolase (MTHFC), EC 3.5.4.9
   H2O + 5,10-Methenyltetrahydrofolate <=> 10-Formyltetrahydrofolate + H+  (cytosol)
   Genes: WP_068273060.1 or WP_068273072.1 or WP_068275005.1

7. Formyltetrahydrofolate deformylase (FTHFD), EC 3.5.1.10
   10-Formyltetrahydrofolate + H2O => Formate + H+ + 5,6,7,8-Tetrahydrofolate  (cytosol)
   Genes: WP_068273058.1 or WP_068278408.1

8. Formate-tetrahydrofolate ligase (FTHFLi), EC 6.3.4.3
   ATP + Formate + 5,6,7,8-Tetrahydrofolate => 10-Formyltetrahydrofolate + ADP + Phosphate  (cytosol)
   Genes: WP_068273060.1

9. Glycine Cleavage System (GLYCL), EC 2.1.2.10
   Glycine + Nicotinamide adenine dinucleotide + 5,6,7,8-Tetrahydrofolate => CO2 + 5,10-Methylenetetrahydrofolate + Nicotinamide adenine dinucleotide - reduced + Ammonium  (cytosol)
   Genes: WP_068276911.1

10. Methylenetetrahydrofolate dehydrogenase (NADP) (MTHFD), EC 1.5.1.5
   5,10-Methylenetetrahydrofolate + Nicotinamide adenine dinucleotide phosphate <=> 5,10-Methenyltetrahydrofolate + Nicotinamide adenine dinucleotide phosphate - reduced  (cytosol)
   Genes: WP_068273060.1 or WP_068275005.1

11. Tetrahydrofolate aminomethyltransferase (THFAT), EC 2.1.2.10
   H2O + 5,10-Methenyltetrahydrofolate => 5-Formyltetrahydrofolate + H+  (cytosol)

12. 5 formethyltetrahydrofolate cyclo ligase (FTHFCL), EC 6.3.3.2
   5-Formyltetrahydrofolate + ATP => ADP + 5,10-Methenyltetrahydrofolate + Phosphate  (cytosol)
   Genes: WP_068277585.1

13. Methylenetetrahydrofolate dehydrogenase  NAD (MTHFD2i), EC 1.5.1.15
   5,10-Methylenetetrahydrofolate + Nicotinamide adenine dinucleotide => 5,10-Methenyltetrahydrofolate + Nicotinamide adenine dinucleotide - reduced  (cytosol)
   Genes: WP_068275005.1

14. 5,10-methylenetetrahydrofolate reductase (NADH) (MTHFR2), EC 1.5.1.20
   2 H+ + 5,10-Methylenetetrahydrofolate + Nicotinamide adenine dinucleotide - reduced => 5-Methyltetrahydrofolate + Nicotinamide adenine dinucleotide  (cytosol)
   Genes: WP_068278241.1

15. 5,10-methylenetetrahydrofolate reductase (NADH) (MTHFR2_1), EC 1.5.1.20
   H+ + 5,10-Methylenetetrahydrofolate + Nicotinamide adenine dinucleotide - reduced => 5-Methyltetrahydrofolate + Nicotinamide adenine dinucleotide  (cytosol)
   Genes: WP_068278241.1

16. 5 10 methylenetetrahydrofolatereductase  NADPH (MTHFR3), EC 1.5.1.20
   2 H+ + 5,10-Methylenetetrahydrofolate + Nicotinamide adenine dinucleotide phosphate - reduced => 5-Methyltetrahydrofolate + Nicotinamide adenine dinucleotide phosphate  (cytosol)
   Genes: WP_068278241.1

Genes: WP_068272498.1, WP_084436854.1, WP_068276587.1, WP_068275268.1, WP_068277585.1, WP_068273058.1, WP_068278408.1, WP_068273060.1, WP_068270075.1, WP_068273958.1, WP_068280910.1, WP_068276911.1, WP_068280320.1, WP_068273072.1, WP_068275005.1, WP_068278241.1